Organism: Croceibacterium mercuriale. Proteins placed by automatic annotation (unreviewed entries).

Member: phosphatidylglycerol--prolipoprotein diacylglyceryl transferase (EC 2.5.1.145). Genes: lgt (PK98_14045, A0A0B2BUE9)
  L-cysteinyl-[prolipoprotein] + a 1,2-diacyl-sn-glycero-3-phospho-(1'-sn-glycerol) = an S-1,2-diacyl-sn-glyceryl-L-cysteinyl-[prolipoprotein] + sn-glycerol 1-phosphate + H(+) [RHEA:56712]

Pathway: lipoprotein biosynthesis (diacylglyceryl transfer) (protein modification) in Croceibacterium mercuriale.
